# Atrazine degradation - Paracoccus sanguinis
KEGG pathway psan00791
Organism: Paracoccus sanguinis (Prokaryotes > Bacteria > Alphaproteobacteria > Paracoccus)
Genes are placed on KEGG's reference pathway by orthology. The organism may not use every step.
Class: Metabolism > Xenobiotics biodegradation and metabolism

Reactions
  Urea => CO2. Urea + H2O <=> CO2 + 2 Ammonia (R00131, EC 3.5.1.5). Catalysed by urease subunit alpha: ureC (HGN31_12350); urease subunit beta: HGN31_12355; urease subunit gamma: HGN31_12365.
  Urea-1-carboxylate => CO2. Urea-1-carboxylate + H2O <=> 2 CO2 + 2 Ammonia (R00005, EC 3.5.1.54). Catalysed by allophanate hydrolase: HGN31_03210.
  Urea => HCO3-. Urea + 2 H2O <=> HCO3- + 2 Ammonia (R13420, EC 3.5.1.5). Catalysed by urease subunit alpha: ureC; urease subunit beta: HGN31_12355; urease subunit gamma: HGN31_12365.
